RNA processing > RNA 3'-end processing > mRNA polyadenylation > Cleavage Stimulatory Factor (CstF) complex
Fragaria vesca, MapMan bin assignment (PLAZA 5.0)

Identifier: 16.3.1.3
Parent bin: RNA processing > RNA 3'-end processing > mRNA polyadenylation
Child terms with annotated genes: RNA processing > RNA 3'-end processing > mRNA polyadenylation > Cleavage Stimulatory Factor (CstF) complex > component CstF77/Rna14 (2); RNA processing > RNA 3'-end processing > mRNA polyadenylation > Cleavage Stimulatory Factor (CstF) complex > component CstF64/Rna15 (1); RNA processing > RNA 3'-end processing > mRNA polyadenylation > Cleavage Stimulatory Factor (CstF) complex > component CstF50 (1); RNA processing > RNA 3'-end processing > mRNA polyadenylation > Cleavage Stimulatory Factor (CstF) complex > component ESP1 (1)

RNA processing > RNA 3'-end processing > mRNA polyadenylation > Cleavage Stimulatory Factor (CstF) complex > component CstF77/Rna14 (2):
- FvH4_6g34990
- FvH4_5g27050

RNA processing > RNA 3'-end processing > mRNA polyadenylation > Cleavage Stimulatory Factor (CstF) complex > component CstF64/Rna15 (1):
- FvH4_2g12680

RNA processing > RNA 3'-end processing > mRNA polyadenylation > Cleavage Stimulatory Factor (CstF) complex > component CstF50 (1):
- FvH4_5g13570

RNA processing > RNA 3'-end processing > mRNA polyadenylation > Cleavage Stimulatory Factor (CstF) complex > component ESP1 (1):
FvH4_5g12080
